# Pyrimidine metabolism - Xanthomonas dyei
KEGG pathway xdy00240
Organism: Xanthomonas dyei (Prokaryotes > Bacteria > other Gammaproteobacteria > Xanthomonas)
Derived from the reference map by orthology, which does not show that the pathway is active here.
Class: Metabolism > Nucleotide metabolism

[Pyrimidine deoxyribonucleotide biosynthesis, UDP => dTTP (module M00938, complete in this genome)]
1) UDP => dUDP. dUDP + Thioredoxin disulfide + H2O <=> Thioredoxin + UDP (R02018, EC 1.17.4.1). Catalysed by ribonucleoside-diphosphate reductase alpha chain: NYR95_21460; ribonucleoside-diphosphate reductase beta chain: NYR95_21455.
2) dUDP <=> dUTP. ATP + dUDP <=> ADP + dUTP (R02331, EC 2.7.4.6). Catalysed by nucleoside-diphosphate kinase: ndk (NYR95_11560).
3) dUTP => dUMP. dUTP + H2O <=> dUMP + Diphosphate (R02100, EC 3.6.1.23). Catalysed by dUTP diphosphatase: dut (NYR95_20675).
4) dUMP => dTMP. dUMP + 5,10-Methylenetetrahydrofolate <=> Dihydrofolate + dTMP (R02101, EC 2.1.1.45). Catalysed by thymidylate synthase: NYR95_04985.
5) dTMP => dTDP. ATP + dTMP <=> ADP + dTDP (R02094, EC 2.7.4.9). Catalysed by dTMP kinase: tmk (NYR95_21095).
6) dTDP <=> dTTP. ATP + dTDP <=> ADP + dTTP (R02093, EC 2.7.4.6). Catalysed by nucleoside-diphosphate kinase: ndk.

[Pyrimidine ribonucleotide biosynthesis, UMP => UDP/UTP,CDP/CTP (module M00052, complete in this genome)]
1) UMP <=> UDP. ATP + UMP <=> ADP + UDP (R00158, EC 2.7.4.22). Catalysed by uridylate kinase: pyrH (NYR95_08625).
2) UDP <=> UTP. ATP + UDP <=> ADP + UTP (R00156, EC 2.7.4.6). Catalysed by nucleoside-diphosphate kinase: ndk.
3) UTP => CTP. ATP + UTP + Ammonia <=> ADP + Orthophosphate + CTP (R00571, EC 6.3.4.2). Catalysed by CTP synthase: NYR95_10040. Alternatively: ATP + UTP + L-Glutamine + H2O <=> ADP + Orthophosphate + CTP + L-Glutamate (R00573, EC 6.3.4.2). Catalysed by CTP synthase: NYR95_10040.
4) CTP <=> CDP. ATP + CDP <=> ADP + CTP (R00570, EC 2.7.4.6). Catalysed by nucleoside-diphosphate kinase: ndk.

[Deoxyribonucleotide biosynthesis, ADP/GDP/CDP/UDP => dATP/dGTP/dCTP/dUTP (module M00053, complete in this genome)]
1) ADP => dADP. dADP + Thioredoxin disulfide + H2O <=> Thioredoxin + ADP (R02017, EC 1.17.4.1). Catalysed by ribonucleoside-diphosphate reductase alpha chain: NYR95_21460; ribonucleoside-diphosphate reductase beta chain: NYR95_21455.
2) dADP => dATP. ATP + dADP <=> ADP + dATP (R01137, EC 2.7.4.6). Catalysed by nucleoside-diphosphate kinase: ndk.
3) New starting compound: GDP => dGDP. dGDP + Thioredoxin disulfide + H2O <=> GDP + Thioredoxin (R02019, EC 1.17.4.1). Catalysed by ribonucleoside-diphosphate reductase alpha chain: NYR95_21460; ribonucleoside-diphosphate reductase beta chain: NYR95_21455.
4) dGDP => dGTP. ATP + dGDP <=> ADP + dGTP (R01857, EC 2.7.4.6). Catalysed by nucleoside-diphosphate kinase: ndk.
5) New starting compound: CDP => dCDP. dCDP + Thioredoxin disulfide + H2O <=> Thioredoxin + CDP (R02024, EC 1.17.4.1). Catalysed by ribonucleoside-diphosphate reductase alpha chain: NYR95_21460; ribonucleoside-diphosphate reductase beta chain: NYR95_21455.
6) dCDP <=> dCTP. ATP + dCDP <=> ADP + dCTP (R02326, EC 2.7.4.6). Catalysed by nucleoside-diphosphate kinase: ndk.
7) New starting compound: UDP => dUDP. Reaction R02018 (NYR95_21460, NYR95_21455), as in step 1 of module M00938.
8) dUDP <=> dUTP. Reaction R02331 (ndk), as in step 2 of module M00938.

[De novo pyrimidine biosynthesis, glutamine (+ PRPP) => UMP (module M00051, partly present)]
1) L-Glutamine => Carbamoyl phosphate. 2 ATP + L-Glutamine + HCO3- + H2O <=> 2 ADP + Orthophosphate + L-Glutamate + Carbamoyl phosphate (R00575, EC 6.3.5.5). Catalysed by carbamoyl-phosphate synthase large subunit: carB (NYR95_10795); carbamoyl-phosphate synthase small subunit: carA (NYR95_10785).
2) Carbamoyl phosphate => N-Carbamoyl-L-aspartate. Carbamoyl phosphate + L-Aspartate <=> Orthophosphate + N-Carbamoyl-L-aspartate (R01397, EC 2.1.3.2). Catalysed by aspartate carbamoyltransferase catalytic subunit: NYR95_15675.
3) N-Carbamoyl-L-aspartate <=> (S)-Dihydroorotate. (S)-Dihydroorotate + H2O <=> N-Carbamoyl-L-aspartate (R01993, EC 3.5.2.3). Catalysed by dihydroorotase: NYR95_12795.
4) (S)-Dihydroorotate <=> Orotate. (S)-Dihydroorotate + Quinone <=> Orotate + Hydroquinone (R01868, EC 1.3.5.2). Catalysed by dihydroorotate dehydrogenase: NYR95_10485.
5) Orotate + 5-Phospho-alpha-D-ribose 1-diphosphate <=> Orotidine 5'-phosphate. Orotidine 5'-phosphate + Diphosphate <=> Orotate + 5-Phospho-alpha-D-ribose 1-diphosphate (R01870, EC 2.4.2.10). Catalysed by orotate phosphoribosyltransferase: pyrE (NYR95_20620).
6) Orotidine 5'-phosphate => UMP. Orotidine 5'-phosphate <=> UMP + CO2 (R00965, EC 4.1.1.23). Catalysed by orotidine-5'-phosphate decarboxylase: pyrF (NYR95_22470).

[Further reactions]
3-Oxopropanoate => 3-Hydroxypropanoate. 3-Hydroxypropanoate + NADP+ <=> 3-Oxopropanoate + NADPH + H+ (R09289, EC 1.1.1.-). Catalysed by 3-hydroxypropanoate dehydrogenase: NYR95_03300.
Uracil => UMP. UMP + Diphosphate <=> Uracil + 5-Phospho-alpha-D-ribose 1-diphosphate (R00966, EC 2.4.2.9). Catalysed by uracil phosphoribosyltransferase: upp (NYR95_13795).
UMP => Uridine. UMP + H2O <=> Uridine + Orthophosphate (R00963, EC 3.1.3.5). Catalysed by 5'-nucleotidase: NYR95_09455; 5'/3'-nucleotidase: surE (NYR95_10085).
UMP => Uracil. UMP + H2O <=> Uracil + D-Ribose 5-phosphate (R12955, EC 3.2.2.10). Catalysed by pyrimidine/purine-5'-nucleotide nucleosidase: ppnN (NYR95_14460).
dUMP => dUDP. ATP + dUMP <=> ADP + dUDP (R02098, EC 2.7.4.9). Catalysed by dTMP kinase: tmk.
dUMP => Deoxyuridine. dUMP + H2O <=> Deoxyuridine + Orthophosphate (R02102, EC 3.1.3.5). Catalysed by 5'-nucleotidase: NYR95_09455; 5'/3'-nucleotidase: surE.
Deoxyuridine => dUMP. ATP + Deoxyuridine <=> ADP + dUMP (R02099, EC 2.7.1.21). Catalysed by thymidine kinase: NYR95_22550.
dTMP => Thymidine. dTMP + H2O <=> Thymidine + Orthophosphate (R01569, EC 3.1.3.5). Catalysed by 5'-nucleotidase: NYR95_09455; 5'/3'-nucleotidase: surE.
Thymidine => dTMP. ATP + Thymidine <=> ADP + dTMP (R01567, EC 2.7.1.21). Catalysed by thymidine kinase: NYR95_22550.
dTMP => Thymine. dTMP + H2O <=> Thymine + 2-Deoxy-D-ribose 1-phosphate (R12956, EC 3.2.2.10). Catalysed by pyrimidine/purine-5'-nucleotide nucleosidase: ppnN.
dTTP => dTMP. dTTP + H2O <=> dTMP + Diphosphate (R11323, EC 3.6.1.9, 3.6.1.-). Catalysed by nucleoside triphosphate diphosphatase: mazG (NYR95_16085); nucleoside triphosphate pyrophosphatase: NYR95_15020.
UTP => UMP. UTP + H2O <=> UMP + Diphosphate (R00662, EC 3.6.1.9, 3.6.1.-). Catalysed by nucleoside triphosphate diphosphatase: mazG; nucleoside triphosphate pyrophosphatase: NYR95_15020; UTP pyrophosphatase: NYR95_08260.
CTP => CMP. CTP + H2O <=> CMP + Diphosphate (R00515, EC 3.6.1.9, 3.6.1.-). Catalysed by nucleoside triphosphate diphosphatase: mazG; nucleoside triphosphate pyrophosphatase: NYR95_15020.
CMP => Cytosine. CMP + H2O <=> Cytosine + D-Ribose 5-phosphate (R00510, EC 3.2.2.10). Catalysed by pyrimidine/purine-5'-nucleotide nucleosidase: ppnN.
Cytosine => Uracil. Cytosine + H2O <=> Uracil + Ammonia (R00974, EC 3.5.4.1). Catalysed by cytosine/creatinine deaminase: NYR95_03800.
CMP => Cytidine. CMP + H2O <=> Cytidine + Orthophosphate (R00511, EC 3.1.3.5). Catalysed by 5'-nucleotidase: NYR95_09455; 5'/3'-nucleotidase: surE.
CMP <=> CDP. ATP + CMP <=> ADP + CDP (R00512, EC 2.7.4.25). Catalysed by CMP/dCMP kinase: cmk (NYR95_12435).
dCMP => Deoxycytidine. dCMP + H2O <=> Deoxycytidine + Orthophosphate (R01664, EC 3.1.3.5). Catalysed by 5'-nucleotidase: NYR95_09455; 5'/3'-nucleotidase: surE.
dCMP <=> dCDP. ATP + dCMP <=> ADP + dCDP (R01665, EC 2.7.4.25). Catalysed by CMP/dCMP kinase: cmk.
2'-Deoxy-5-hydroxymethylcytidine-5'-diphosphate => 2'-Deoxy-5-hydroxymethylcytidine-5'-triphosphate. 2'-Deoxy-5-hydroxymethylcytidine-5'-diphosphate + ATP <=> 2'-Deoxy-5-hydroxymethylcytidine-5'-triphosphate + ADP (R00139, EC 2.7.4.6). Catalysed by nucleoside-diphosphate kinase: ndk.
dCTP => dUTP. dCTP + H2O <=> dUTP + Ammonia (R02325, EC 3.5.4.13). Catalysed by dCTP deaminase: dcd (NYR95_14845).
5-Methylcytosine => Thymine. 5-Methylcytosine + H2O <=> Thymine + Ammonia (R01411, EC 3.5.4.1). Catalysed by cytosine/creatinine deaminase: NYR95_03800.
3'-UMP => Uridine. 3'-UMP + H2O <=> Uridine + Orthophosphate (R01877, EC 3.1.3.6). Catalysed by 5'/3'-nucleotidase: surE.
3'-CMP => Cytidine. 3'-CMP + H2O <=> Cytidine + Orthophosphate (R02370, EC 3.1.3.6). Catalysed by 5'/3'-nucleotidase: surE.

[Modules complete in this genome]
Pyrimidine ribonucleotide biosynthesis, UMP => UDP/UTP,CDP/CTP (M00052)
Deoxyribonucleotide biosynthesis, ADP/GDP/CDP/UDP => dATP/dGTP/dCTP/dUTP (M00053)
Pyrimidine deoxyribonucleotide biosynthesis, UDP => dTTP (M00938)
